L-threonine biosynthesis in Helicobacter japonicus

Class: Amino-acid biosynthesis. Proteins placed by automatic annotation (unreviewed entries).

Sub-pathway: L-threonine from L-aspartate
Step 1 of 5: aspartate kinase (EC 2.7.2.4). Genes: LS65_008625 (A0A4U8TIN2)
  L-aspartate + ATP = 4-phospho-L-aspartate + ADP [RHEA:23776]
Step 2 of 5: aspartate-semialdehyde dehydrogenase (EC 1.2.1.11). Genes: asd (LS65_005370, A0A4U8TMH7)
  L-aspartate 4-semialdehyde + phosphate + NADP(+) = 4-phospho-L-aspartate + NADPH + H(+) [RHEA:24284]
Step 3 of 5: homoserine dehydrogenase (EC 1.1.1.3). Genes: LS65_008095 (A0A4V6I3J0)
  L-homoserine + NADP(+) = L-aspartate 4-semialdehyde + NADPH + H(+) [RHEA:15761]
Step 4 of 5: homoserine kinase (EC 2.7.1.39). Genes: thrB (LS65_007670, A0A4U8TJL7)
  L-homoserine + ATP = O-phospho-L-homoserine + ADP + H(+) [RHEA:13985]
